Organism: Mycobacterium rhizamassiliense. Proteins placed by automatic annotation (unreviewed entries).

Member. Genes: MRAB57_5151 (A0A2U3P0P8)
  a CDP-1,2-diacyl-sn-glycerol + 1D-myo-inositol 3-phosphate = a 1,2-diacyl-sn-glycero-3-phospho-(1D-myo-inositol-3-phosphate) + CMP + H(+) [RHEA:60504]
  1,2-di-(9Z-octadecenoyl)-sn-glycero-3-cytidine-5'-diphosphate + 1D-myo-inositol 3-phosphate = 1,2-di-(9Z-octadecenoyl)-sn-glycero-3-phospho-(1D-myo-inositol-3-phosphate) + CMP + H(+) [RHEA:61216]

Pathway: phosphatidylinositol phosphate biosynthesis (phospholipid metabolism) in Mycobacterium rhizamassiliense.
